A KEGG organism pathway
Organism: Humulus lupulus (common hop) (Eukaryotes > Plants > Eudicots > Hemp family)
Projected from a reference pathway through KEGG orthologs, so not all of it need apply to this organism.
Only part of this genome's gene assignments is listed here.

## Genes
* 133831391: DNA-directed RNA polymerase I subunit RPA1 [K02999; EC 2.7.7.6]
* 133783045: DNA-directed RNA polymerase I subunit RPA12 [K03000]
* 133821800: DNA-directed RNA polymerase I subunit RPA2 [K03002; EC 2.7.7.6]
* 133794506: DNA-directed RNA polymerase I subunit RPA49 [K03005]
* 133812784: DNA-directed RNA polymerase II subunit RPB1 [K03006; EC 2.7.7.6]
* 133777488: DNA-directed RNA polymerase II subunit RPB11 [K03008]
* 133818745: DNA-directed RNA polymerases I, II, and III subunit RPABC4 [K03009]
* 133801970: DNA-directed RNA polymerase II subunit RPB2 [K03010; EC 2.7.7.6]
* 133796803: DNA-directed RNA polymerase II subunit RPB3 [K03011]
* 133830244: DNA-directed RNA polymerases I, II, and III subunit RPABC2 [K03014]
* 133798019: DNA-directed RNA polymerase II subunit RPB7 [K03015]
* 133788477: DNA-directed RNA polymerase III subunit RPC1 [K03018; EC 2.7.7.6]
* 133797464: DNA-directed RNA polymerase III subunit RPC11 [K03019]
* 133791187: DNA-directed RNA polymerases I and III subunit RPAC2 [K03020]
* 133831437: DNA-directed RNA polymerase III subunit RPC2 [K03021; EC 2.7.7.6]
* 133785654: DNA-directed RNA polymerase III subunit RPC8 [K03022]
* 133777853: DNA-directed RNA polymerase III subunit RPC7 [K03024]
* 133830800: DNA-directed RNA polymerase subunit alpha [K03040; EC 2.7.7.6]
* 133814262: DNA-directed RNA polymerase subunit beta [K03043; EC 2.7.7.6]
* 133803692: DNA-directed RNA polymerase subunit beta' [K03046; EC 2.7.7.6]
* 133812595: DNA-directed RNA polymerase III subunit RPC5 [K14721]
* 133778314: DNA-directed RNA polymerase IV subunit 1 [K16250; EC 2.7.7.6]
* 133798724: DNA-directed RNA polymerase V subunit 1 [K16251; EC 2.7.7.6]
* 133824701: DNA-directed RNA polymerase IV and V subunit 2 [K16252; EC 2.7.7.6]
* 133819053: DNA-directed RNA polymerase IV and V subunit 7 [K16253]
* 133819138: DNA-directed RNA polymerase III subunit RPC9 [K25304]

The pathway described above: RNA polymerase - Humulus lupulus (common hop)
KEGG pathway hlp03020
Class: Genetic Information Processing > Transcription
